# Protein biosynthesis > mRNA quality control > NMD Nonsense-Mediated Decay > SMG1C protein kinase complex

Organism: Glycine max
Source: MapMan bin assignment (PLAZA 5.0)

Protein biosynthesis > mRNA quality control > NMD Nonsense-Mediated Decay > SMG1C protein kinase complex > kinase component SMG1 (1):
LOC100808763

Protein biosynthesis > mRNA quality control > NMD Nonsense-Mediated Decay > SMG1C protein kinase complex > component SMG8 (2):
LOC100795370 LOC100788114

Protein biosynthesis > mRNA quality control > NMD Nonsense-Mediated Decay > SMG1C protein kinase complex > component SMG9 (2):
LOC100793317, LOC100810369

Identifier: 17.3.2.2
Parent bin: Protein biosynthesis > mRNA quality control > NMD Nonsense-Mediated Decay
Child terms with annotated genes: Protein biosynthesis > mRNA quality control > NMD Nonsense-Mediated Decay > SMG1C protein kinase complex > kinase component SMG1 (1); Protein biosynthesis > mRNA quality control > NMD Nonsense-Mediated Decay > SMG1C protein kinase complex > component SMG8 (2); Protein biosynthesis > mRNA quality control > NMD Nonsense-Mediated Decay > SMG1C protein kinase complex > component SMG9 (2)
